# RNA processing > RNA 3'-end processing > mRNA polyadenylation > Cleavage Factor I (CF-Im) complex

Organism: Eucalyptus grandis
Source: MapMan bin assignment (PLAZA 5.0)

RNA processing > RNA 3'-end processing > mRNA polyadenylation > Cleavage Factor I (CF-Im) complex > component CPFS5/CFIm25 (3):
LOC104438066, LOC104443464, LOC104448901

RNA processing > RNA 3'-end processing > mRNA polyadenylation > Cleavage Factor I (CF-Im) complex > component CPFS6/CFIm68 (1):
LOC104450422

Identifier: 16.3.1.4
Parent bin: RNA processing > RNA 3'-end processing > mRNA polyadenylation
Child terms with annotated genes: RNA processing > RNA 3'-end processing > mRNA polyadenylation > Cleavage Factor I (CF-Im) complex > component CPFS5/CFIm25 (3); RNA processing > RNA 3'-end processing > mRNA polyadenylation > Cleavage Factor I (CF-Im) complex > component CPFS6/CFIm68 (1)
